One subsystem of EMBL GEMs Sphingopyxis granuli TFA, a genome-scale metabolic model of Sphingopyxis granuli TFA: 4 reactions and 6 genes.
The model file names no subsystems; reactions are grouped by the subsystem or pathway that their identifiers have in BiGG, VMH, KEGG or MetaCyc, so a group may be only a fragment of its pathway.

reaction | equation | compartment | EC | gene rule | PMID
Fatty acid  CoA ligase  hexadecanoate | ATP + Coenzyme A + Hexadecanoate (n-C16:0) => AMP + Palmitoyl-CoA (n-C16:0CoA) + Diphosphate | cytosol | 6.2.1.3 | WP_067181740.1 or WP_067182278.1 or WP_067185467.1 or WP_067185709.1 or WP_067186173.1 or WP_067186960.1 | -
Fatty acid  CoA ligase  hexadecenoate | ATP + Coenzyme A + Hexadecenoate (n-C16:1) => AMP + Hexadecenoyl-CoA (n-C16:1CoA) + Diphosphate | cytosol | - | WP_067182278.1 or WP_067185467.1 or WP_067185709.1 | -
Fatty acid  CoA ligase  octadecenoate | ATP + Coenzyme A + Octadecenoate (n-C18:1) => AMP + Octadecenoyl-CoA (n-C18:1CoA) + Diphosphate | cytosol | - | WP_067182278.1 or WP_067185467.1 or WP_067185709.1 | -
Fatty-acid--CoA ligase (octanoate) | ATP + Coenzyme A + Octanoate (n-C8:0) => AMP + Octanoyl-CoA (n-C8:0CoA) + Diphosphate | cytosol | 6.2.1.3 | WP_067186173.1 | -

Genes: WP_067181740.1, WP_067182278.1, WP_067185467.1, WP_067185709.1, WP_067186173.1, WP_067186960.1

Subsystem: Fatty acid activation